Organism: Daphnia magna. Proteins placed by automatic annotation (unreviewed entries).

Member: carnitine O-palmitoyltransferase (EC 2.3.1.21). Genes: APZ42_032061 (A0A0P5U8Z8)
  (R)-carnitine + hexadecanoyl-CoA = O-hexadecanoyl-(R)-carnitine + CoA [RHEA:12661]
Member: enoyl-CoA hydratase (EC 4.2.1.17); 3-hydroxyacyl-CoA dehydrogenase (EC 1.1.1.35); long-chain-3-hydroxyacyl-CoA dehydrogenase (EC 1.1.1.211). Genes: APZ42_011144 (A0A162D001)
  a (3S)-3-hydroxyacyl-CoA = a (2E)-enoyl-CoA + H2O [RHEA:16105]
  a (3S)-3-hydroxyacyl-CoA + NAD(+) = a 3-oxoacyl-CoA + NADH + H(+) [RHEA:22432]
  a 4-saturated-(3S)-3-hydroxyacyl-CoA = a (3E)-enoyl-CoA + H2O [RHEA:20724]
  (3S)-hydroxyhexadecanoyl-CoA + NAD(+) = 3-oxohexadecanoyl-CoA + NADH + H(+) [RHEA:31159]
  (3S)-hydroxydecanoyl-CoA + NAD(+) = 3-oxodecanoyl-CoA + NADH + H(+) [RHEA:31187]
  (3S)-hydroxyhexadecanoyl-CoA = (2E)-hexadecenoyl-CoA + H2O [RHEA:31163]
  (3S)-hydroxyoctanoyl-CoA + NAD(+) = 3-oxooctanoyl-CoA + NADH + H(+) [RHEA:31195]
  (3S)-hydroxyoctanoyl-CoA = (2E)-octenoyl-CoA + H2O [RHEA:31199]
  (3S)-3-hydroxydodecanoyl-CoA + NAD(+) = 3-oxododecanoyl-CoA + NADH + H(+) [RHEA:31179]
  (3S)-3-hydroxydodecanoyl-CoA = (2E)-dodecenoyl-CoA + H2O [RHEA:31075]
  (3S)-hydroxytetradecanoyl-CoA + NAD(+) = 3-oxotetradecanoyl-CoA + NADH + H(+) [RHEA:31167]
  1'-[1,2-di-(9Z,12Z-octadecadienoyl)-sn-glycero-3-phospho]-3'-[1-(9Z,12Z-octadecadienoyl)-sn-glycero-3-phospho]-glycerol + (9Z)-octadecenoyl-CoA = 1'-[1,2-di-(9Z,12Z-octadecadienoyl)-sn-glycero-3-phospho]-3'-[1-(9Z,12Z-octadecadienoyl)-2-(9Z-octadecenoyl)-sn-glycero-3-phospho]-glycerol + CoA [RHEA:43676]
  a long-chain (3S)-3-hydroxy fatty acyl-CoA + NAD(+) = a long-chain 3-oxo-fatty acyl-CoA + NADH + H(+) [RHEA:52656]
  1'-[1,2-di-(9Z,12Z-octadecadienoyl)-sn-glycero-3-phospho]-3'-[1-(9Z,12Z-octadecadienoyl)-sn-glycero-3-phospho]-glycerol + hexadecanoyl-CoA = 1'-[1,2-di-(9Z,12Z-octadecadienoyl)-sn-glycero-3-phospho]-3'-[1-(9Z,12Z-octadecadienoyl)-2-hexadecanoyl-sn-glycero-3-phospho]-glycerol + CoA [RHEA:43680]
  1'-[1,2-di-(9Z,12Z-octadecadienoyl)-sn-glycero-3-phospho]-3'-[1-(9Z,12Z-octadecadienoyl)-sn-glycero-3-phospho]-glycerol + (9Z,12Z)-octadecadienoyl-CoA = 1',3'-bis-[1,2-di-(9Z,12Z-octadecadienoyl)-sn-glycero-3-phospho]-glycerol + CoA [RHEA:43672]
Member. Genes: APZ42_028070 (A0A0P5D6U6)
  4,8-dimethylnonanoyl-CoA + (R)-carnitine = O-4,8-dimethylnonanoyl-(R)-carnitine + CoA [RHEA:44860]
Member. Genes: APZ42_033285 (A0A164L7M7)
  (3E,5Z,8Z,11Z,14Z)-eicosapentaenoyl-CoA = (2E,4E,8Z,11Z,14Z)-eicosapentaenoyl-CoA [RHEA:45224]
  (3E,5Z)-octadienoyl-CoA = (2E,4E)-octadienoyl-CoA [RHEA:45244]
Other members. Genes: APZ42_020601 (A0A0N8D4S7)

Pathway: fatty acid beta-oxidation (lipid metabolism) in Daphnia magna.
